Carbohydrate-active enzymes of one genome, by CAZy family (locus or protein name [GenBank protein]).
Glycoside Hydrolases (GH) in 35 proteins; GlycosylTransferases (GT) in 43 proteins; Polysaccharide Lyases (PL) in 2 proteins; Carbohydrate Esterases (CE) in 2 proteins; Carbohydrate-Binding Modules (CBM) in 7 proteins

GH3
  D8767_06110 (BglX) [AYN98572.1]
  D8767_19965 [AYO01102.1]
GH13
  D8767_10665 (TreS) [AYN99408.1]
  D8767_15630 (TreS) [AYO00302.1]
  D8767_10660 [AYN99407.1]
  D8767_10690 [AYN99413.1]
GH15
  D8767_10720 [AYN99419.1]
GH17
  D8767_22565 [AYO01567.1]
GH17+GT2
  D8767_23345 [AYO01716.1]
GH19
  D8767_19625 [AYO01038.1]
  D8767_18395 [AYO00813.1]
GH23
  D8767_13950 [AYO00003.1]
  D8767_18935 [AYO00914.1]
  D8767_20035 [AYO01116.1]
  D8767_23805 (MltF) [AYO01806.1]
GH23+CBM50+CBM50
  D8767_10235 [AYN99330.1]
GH24
  D8767_27905 [AYO02561.1]
GH28
  D8767_11060 [AYN99482.1]
GH50
  D8767_06745 [AYN98694.1]
GH73
  D8767_09130 (FlgJ) [AYN99115.1]
GH77
  D8767_10695 (MalQ) [AYN99414.1]
GH102
  D8767_02935 [AYN97984.1]
GH103
  D8767_04050 [AYN98187.1]
  D8767_04015 (MltB) [AYO02706.1]
GH148
  D8767_15055 [AYO02785.1]
GH186
  D8767_02645 [AYN97931.1]
GHnc
  D8767_07495 [AYN98823.1]
  D8767_21240 [AYO01330.1]
  D8767_20775 (MltG) [AYO01243.1]
  D8767_04020 [AYN98181.1]
GT2
  D8767_09150 [AYN99119.1]
  D8767_05315 [AYN98421.1]
  D8767_09170 [AYN99123.1]
  D8767_01180 [AYN97654.1]
  D8767_02650 (MdoH) [AYN97932.1]
  D8767_16335 [AYO00430.1]
  D8767_15015 [AYO00192.1]
  D8767_22050 [AYO01471.1]
  D8767_22020 [AYO01466.1]
  D8767_15000 [AYO00189.1]
  D8767_22025 [AYO01467.1]
  D8767_15025 [AYO00194.1]
GT2+GT2+GTnc
  D8767_09145 [AYN99118.1]
GT4
  D8767_05925 [AYN98537.1]
  D8767_03095 [AYN98016.1]
  D8767_03120 [AYN98021.1]
  D8767_15005 [AYO00190.1]
  D8767_21970 [AYO01459.1]
  D8767_21965 [AYO01458.1]
  D8767_21945 [AYO01455.1]
  D8767_27415 [AYO02470.1]
  D8767_24935 [AYO02022.1]
GT5
  D8767_10705 (GlgA) [AYN99416.1]
GT9
  D8767_27420 (WaaC) [AYO02471.1]
  D8767_27425 (WaaF) [AYO02472.1]
GT19
  D8767_23230 [AYO01693.1]
GT26
  D8767_14995 [AYO02784.1]
GT28
  D8767_05570 (MurG) [AYN98466.1]
GT30
  D8767_03170 [AYN98031.1]
GT35
  D8767_02565 [AYN97915.1]
GT51
  D8767_04655 (MrcB) [AYN98300.1]
  D8767_02255 (MtgA) [AYN97855.1]
  D8767_02370 [AYN97877.1]
  D8767_26045 [AYO02222.1]
GT73
  D8767_15395 [AYO00262.1]
GT84+GH189+GH94
  D8767_16075 [AYO00384.1]
GT104
  D8767_21720 (EarP) [AYO01412.1]
GT119
  D8767_05565 (FtsW) [AYN98465.1]
  D8767_04010 (RodA) [AYN98180.1]
GT121
  D8767_03130 [AYN98023.1]
GTnc
  D8767_03110 [AYN98019.1]
PL5
  D8767_05285 [AYN98415.1]
PL7
  D8767_12585 [AYN99750.1]
CE4
  D8767_09605 (PuuE) [AYN99207.1]
CE11
  D8767_05600 [AYN98472.1]
CBM48+GH13
  D8767_10700 (TreZ) [AYN99415.1]
  D8767_10670 (GlgB) [AYN99409.1]
  D8767_10680 (GlgX) [AYN99411.1]
CBM50
  D8767_03305 [AYN98057.1]
  D8767_23145 [AYO01677.1]
  D8767_28065 (LysM) [AYO02591.1]

Together, these records describe Pseudomonas sp. LTGT-11-2Z.